Ribosome 50S subunit in Pseudoxanthomonas spadix BD-a59

Genome GCF_000233915.3 (Gammaproteobacteria); 33 of 33 orthologous groups present.

- RplA, Ribosomal protein L1 (COG0081): DSC_RS11770 (WP_014161392.1, 232 aa)
- RplB, Ribosomal protein L2 (COG0090): DSC_RS11705 (WP_014161379.1, 275 aa)
- RplC, Ribosomal protein L3 (COG0087): DSC_RS11720 (WP_014161382.1, 217 aa)
- RplD, Ribosomal protein L4 (COG0088): DSC_RS11715 (WP_014161381.1, 201 aa)
- RplE, Ribosomal protein L5 (COG0094): DSC_RS11660 (WP_014161370.1, 180 aa)
- RplF, Ribosomal protein L6P/L9E (COG0097): DSC_RS11645 (WP_014161367.1, 175 aa)
- RplI, Ribosomal protein L9 (COG0359): DSC_RS07395 (WP_014160531.1, 149 aa)
- RplJ, Ribosomal protein L10 (COG0244): DSC_RS11765 (WP_014161391.1, 179 aa)
- RplK, Ribosomal protein L11 (COG0080): DSC_RS11775 (WP_014161393.1, 142 aa)
- RplL, Ribosomal protein L7/L12 (COG0222): DSC_RS11760 (WP_014161390.1, 122 aa)
- RplM, Ribosomal protein L13 (COG0102): DSC_RS01300 (WP_014159303.1, 142 aa)
- RplN, Ribosomal protein L14 (COG0093): DSC_RS11670 (WP_014161372.1, 122 aa)
- RplO, Ribosomal protein L15 (COG0200): DSC_RS11625 (WP_043290599.1, 147 aa)
- RplP, Ribosomal protein L16/L10AE (COG0197): DSC_RS11685 (WP_014161375.1, 137 aa)
- RplQ, Ribosomal protein L17 (COG0203): DSC_RS11595 (WP_014161357.1, 126 aa)
- RplR, Ribosomal protein L18 (COG0256): DSC_RS11640 (WP_014161366.1, 118 aa)
- RplS, Ribosomal protein L19 (COG0335): DSC_RS05505 (WP_043290427.1, 138 aa)
- RplT, Ribosomal protein L20 (COG0292): DSC_RS05085 (WP_014160067.1, 119 aa)
- RplU, Ribosomal protein L21 (COG0261): DSC_RS09715 (WP_014160993.1, 106 aa)
- RplV, Ribosomal protein L22 (COG0091): DSC_RS11695 (WP_014161377.1, 113 aa)
- RplW, Ribosomal protein L23 (COG0089): DSC_RS11710 (WP_014161380.1, 100 aa)
- RplX, Ribosomal protein L24 (COG0198): DSC_RS11665 (WP_014161371.1, 105 aa)
- RplY, Ribosomal protein L25 (general stress protein Ctc) (COG1825): DSC_RS11825 (WP_014161399.1, 219 aa)
- RpmA, Ribosomal protein L27 (COG0211): DSC_RS09710 (WP_014160992.1, 86 aa)
- RpmB, Ribosomal protein L28 (COG0227): DSC_RS01115 (WP_014159265.1, 78 aa)
- RpmC, Ribosomal protein L29 (COG0255): DSC_RS11680 (WP_014161374.1, 66 aa)
- RpmD, Ribosomal protein L30/L7E (COG1841): DSC_RS11630 (WP_014161364.1, 63 aa)
- RpmE, Ribosomal protein L31 (COG0254): DSC_RS12340 (WP_014161502.1, 80 aa)
- RpmF, Ribosomal protein L32 (COG0333): DSC_RS10500 (WP_014161148.1, 63 aa)
- RpmG, Ribosomal protein L33 (COG0267): DSC_RS01110 (WP_122231031.1, 55 aa)
- RpmH, Ribosomal protein L34 (COG0230): DSC_RS15580 (WP_014162171.1, 46 aa)
- RpmI, Ribosomal protein L35 (COG0291): DSC_RS05080 (WP_014160066.1, 65 aa)
- RpmJ, Ribosomal protein L36 (COG0257): DSC_RS09220 (WP_010342887.1, 41 aa)
